EMBL GEMs Paenibacillus pini JCM 16418: Anaplerotic Reactions
Organism: Paenibacillus pini JCM 16418
4 reactions and 5 genes.
The model file names no subsystems; reactions are grouped by the subsystem or pathway that their identifiers have in BiGG, VMH, KEGG or MetaCyc, so a group may be only a fragment of its pathway.

1. Malic enzyme (NADP) (ME2), EC 1.1.1.40
   L-Malate + NADP+ => CO2 + NADPH + Pyruvate  (cytosol)
   Genes: WP_036647494.1

2. Inorganic diphosphatase (PPA), EC 3.6.1.1
   H2O + Diphosphate => H+ + 2 Phosphate  (cytosol)
   Genes: WP_036645338.1 or WP_036649336.1 or WP_081765342.1

3. Inorganic triphosphatase (PPA2), EC 3.6.1.25
   H2O + Inorganic triphosphate => H+ + Phosphate + Diphosphate  (cytosol)
   Genes: WP_081765342.1

4. Phosphoenolpyruvate carboxylase (PPC), EC 4.1.1.31
   CO2 + H2O + Phosphoenolpyruvate => H+ + Oxaloacetate + Phosphate  (cytosol)
   Genes: WP_036652644.1